Organism: Desulforamulus hydrothermalis Lam5 = DSM 18033. Proteins placed by automatic annotation (unreviewed entries).

Other members. Genes: lspA (DESHY_110147, K8E6V1)

Pathway: lipoprotein biosynthesis (signal peptide cleavage) (protein modification) in Desulforamulus hydrothermalis Lam5 = DSM 18033.
